(R)-pantothenate biosynthesis in Neoroseomonas marina

Class: Cofactor biosynthesis. Proteins placed by automatic annotation (unreviewed entries).

Sub-pathway: (R)-pantoate from 3-methyl-2-oxobutanoate
Step 2 of 2: 2-dehydropantoate 2-reductase (EC 1.1.1.169). Genes: GWK16_12035 (A0A848EBS2), GWK16_15245 (A0A848EDN0), GWK16_10275 (A0A848EDP4), GWK16_13675 (A0A848EG10), GWK16_16105 (A0A848EH69), GWK16_21260 (A0A848EK63)
  (R)-pantoate + NADP(+) = 2-dehydropantoate + NADPH + H(+) [RHEA:16233]

Sub-pathway: (R)-pantothenate from (R)-pantoate and beta-alanine
Step 1 of 1: pantoate--beta-alanine ligase (AMP-forming) (EC 6.3.2.1). Genes: panC (GWK16_04880, A0A848E8R9)
  (R)-pantoate + beta-alanine + ATP = (R)-pantothenate + AMP + diphosphate + H(+) [RHEA:10912]
